# Protein modification > phosphorylation > TKL protein kinase superfamily > receptor-like protein kinase (RLCK-Os)

Organism: Amborella trichopoda
Source: MapMan bin assignment (PLAZA 5.0)

Genes assigned to this bin (5):
- ATR0580G056
- ATR0580G274
- ATR0580G383
- ATR0580G450
- ATR1079G001

Identifier: 18.4.1.45
Parent bin: Protein modification > phosphorylation > TKL protein kinase superfamily
